Organism: Xenorhabdus eapokensis. Proteins placed by automatic annotation (unreviewed entries).

Sub-pathway: (R)-lactate from methylglyoxal
Step 1 of 2: lactoylglutathione lyase (EC 4.4.1.5). Genes: Xedl_00291 (A0A1Q5U000)
  (R)-S-lactoylglutathione = methylglyoxal + glutathione [RHEA:19069]
Step 2 of 2: hydroxyacylglutathione hydrolase (EC 3.1.2.6). Genes: gloB (Xedl_03069, A0A1Q5TLJ5)
  an S-(2-hydroxyacyl)glutathione + H2O = a 2-hydroxy carboxylate + glutathione + H(+) [RHEA:21864]

Pathway: methylglyoxal degradation (secondary metabolite metabolism) in Xenorhabdus eapokensis.
